Pyruvate fermentation to lactate in Agromyces agglutinans

Class: Fermentation. Proteins placed by automatic annotation (unreviewed entries).

Sub-pathway: (S)-lactate from pyruvate
Step 1 of 1: L-lactate dehydrogenase (EC 1.1.1.27). Genes: ldh (GE115_15455, A0A6I2FA71)
  (S)-lactate + NAD(+) = pyruvate + NADH + H(+) [RHEA:23444]
